Glycerophospholipid metabolism in Pandoraea sputorum

Class: Membrane lipid metabolism. Proteins placed by automatic annotation (unreviewed entries).

Member: glycerol-3-phosphate dehydrogenase [NAD(P)(+)] (EC 1.1.1.94); glycerol-3-phosphate dehydrogenase (NAD(+)) (EC 1.1.1.8). Genes: gpsA (SAMEA4530655_00491, A0A239S7X3)
  sn-glycerol 3-phosphate + NAD(+) = dihydroxyacetone phosphate + NADH + H(+) [RHEA:11092]
  sn-glycerol 3-phosphate + NADP(+) = dihydroxyacetone phosphate + NADPH + H(+) [RHEA:11096]
